Organism: Tripterygium wilfordii
Source: MapMan bin assignment (PLAZA 5.0)

Genes assigned to this bin (6):
TWI15G0163, TWI63G1665, TWI12G1027, TWI74G0956, TWI56G0234, TWI14G1272

MapMan bin: Lipid metabolism > glycerolipid biosynthesis > phosphatidate > endoplasmic reticulum phosphatidate biosynthesis > glycerol-3-phosphate acyltransferase (GPAT4-8)
Identifier: 5.2.1.2.2
Parent bin: Lipid metabolism > glycerolipid biosynthesis > phosphatidate > endoplasmic reticulum phosphatidate biosynthesis
